IgSF CAM signaling - Lagopus muta (rock ptarmigan)
KEGG pathway lmut04517
Organism: Lagopus muta (rock ptarmigan) (Eukaryotes > Animals > Birds > Galliformes)
Genes are placed on KEGG's reference pathway by orthology. The organism may not use every step.

[Interactions and regulation (reference wiring, genes placed by orthology)]
NRCAM binds NRCAM.
NRCAM activates the complex of NRP2 + PLXNA2/PLXNA4/PLXNA1, ANK2/ANK3, EZR and KCNQ2/KCNQ3.
ANK2/ANK3 binds SPTBN1/SPTBN5/SPTAN1.
EZR binds ACTB/ACTG1/125698094 [ACTB_G1].
PTK2 activates FYN/SRC.
FYN/SRC activates RHOA.
NFASC binds NRCAM.
CNTN1/CNTN2 binds NRCAM.
GLDN binds NRCAM.
NTN3/NTN1 binds UNC5D group (UNC5D, UNC5C, UNC5B, UNC5A).
UNC5D group activates PTPN11/125703357 [PTPN11].
SRC activates UNC5D group by phosphorylation.
PTK2 activates UNC5D group by phosphorylation.
PAK1 activates CDC42 and RAC1.
PLCG1/PLCG2/125690472 [PLCG1] activates D-myo-Inositol 1,4,5-trisphosphate.
JAM2/JAM3 binds JAM2.
JAM2 activates the complex of PARD3 + PARD6G/PARD6A/PARD6B + PRKCI and TJP1/TJP2.
ITGA4/ITGB1 binds JAM2.
JAM2/JAM3 binds JAM3.
JAM3 activates the complex of PARD3 + PARD6G/PARD6A/PARD6B + PRKCI and TJP1/TJP2.
CXADR binds JAM3.
ITGB2 binds JAM3.
AFDN activates RAP1A/RAP1B.
RAPGEF6/RAPGEF2 activates RAP1A/RAP1B.
GLDN binds NFASC.
NFASC activates ANK2/ANK3, EZR and SCN8A.
MAP2 binds TUBA1B group (TUBA1B, TUBB6, TUBB3, TUBB1, TUBB4B, 125684231 [TUBA], 125685354 [TUBA], 125685356 [TUBA], 125685982 [TUBA], 125685990 [TUBA], 125685992 [TUBA], 125685994 [TUBA], 125686001 [TUBA], 125687306 [TUBA], 125688044 [TUBA], 125691281 [TUBA], 125691282 [TUBA], 125691283 [TUBA], 125691285 [TUBA], 125692253 [TUBA], 125696133 [TUBA], 125696682 [TUBA], 125696683 [TUBA], 125697691 [TUBA], 125703037 [TUBA], 125703045 [TUBA], 125689344 [TUBB], 125690320 [TUBB], 125690321 [TUBB]).
SLIT1/SLIT2 binds ROBO1/ROBO2.
ROBO1/ROBO2 activates SRGAP2/SRGAP1/SRGAP3 and ABL1.
ROBO1/ROBO2 inhibits AKT3/AKT1.
ABL1 inhibits CTNNB1 by phosphorylation.
CTNNB1 binds CDH2.
SRGAP2/SRGAP1/SRGAP3 inhibits CDC42 and RHOA.
AKT3/AKT1 inhibits GSK3B by phosphorylation.
GSK3B inhibits CTNNB1 by phosphorylation.
ROBO3 activates ROBO1/ROBO2.
ITGB3 binds JAM3.
IGSF5 binds IGSF5.
IGSF5 activates MAGI1.
JAM3/125703725 [JAML] binds CXADR.
CXADR activates TJP1, MPDZ, MAGI1 and RAPGEF6.
MAGI1 activates RAP1A/RAP1B.
RAPGEF6 activates RAP1A/RAP1B.
CXADR binds CXADR.
NRCAM binds NFASC.
The complex of CNTNAP1 + CNTN1 binds NFASC.
SLIT2 binds ROBO2.
ROBO2 activates SRGAP2/SRGAP1/SRGAP3.
SRGAP2/SRGAP1/SRGAP3 inhibits the complex of MYH9/MYH11/MYH10 + MYL9/125690946 [MYL12]/125690947 [MYL12].
The complex of WASL + PAK4 group (PAK4, PAK6, PAK1, PAK2, PAK3, PAK5) activates ACTB/ACTG1/125698094 [ACTB_G1].
ESAM binds ESAM.
ESAM activates MAGI1.
CLMP binds CLMP.
CLMP activates TJP1.
125703725 [JAML] binds 125703725 [JAML].
CXADR binds 125703725 [JAML].
CNTN1 binds CNTN1.
CNTN1 activates EPB41L2/EPB41L3/EPB41L1 and FYN.
EPB41L2/EPB41L3/EPB41L1 binds SPTAN1.
NFASC binds CNTN1.
NRCAM binds CNTN1.
PTPRZ1 binds CNTN1.
CNTN2 binds CNTN2.
CNTN2 activates EPB41L2/EPB41L3/EPB41L1, KCNA2 group (KCNA2, KCNA4, 125688137 [KCNA1], 125688136 [KCNA6]) and LYN.
CNTNAP1 activates CNTN1.
SLIT2 binds the complex of ROBO1 + ROBO4.
The complex of ROBO1 + ROBO4 activates UNC5D group, CDC42, PXN and GIT1.
UNC5D group inhibits KDR.
GIT1 inhibits ARF6.
ARF6 activates RAC1.
PXN inhibits ARF6.
CDC42 activates BAIAP2.
BAIAP2 indirectly activates ACTB/ACTG1/125698094 [ACTB_G1].
ITGA4/ITGB1 binds 125703725 [JAML].
PTPRD/PTPRF/PTPRS binds PTPRD/PTPRF/PTPRS.
PTPRD/PTPRF/PTPRS activates PPFIA4/PPFIA2/PPFIA1, the complex of CASKIN1/CASKIN2 + CASK and TRIO.
PPFIA4/PPFIA2/PPFIA1 activates ERC1, RIMS1, GIT1 and GRIP1/GRIP2.
TRIO activates RHOA and RAC1.
LRFN5 binds PTPRD/PTPRF/PTPRS.
LRRC4C binds PTPRF.
NCAM2/NCAM1 binds CNTN2.
NRCAM binds CNTN2.
APP binds CNTN2.
PTPRZ1 binds CNTN2.
CNTNAP2 activates CNTN2.
KIRREL1/KIRREL3 binds KIRREL1/KIRREL3.
KIRREL1/KIRREL3 activates CD2AP, TJP1, NCK2, the complex of PARD3 + PARD6G/PARD6A/PARD6B + PRKCI and CASK.
NCK2 indirectly activates WASL.
WASL indirectly activates ARPC5 group (ARPC5, ARPC5L, ARPC4, ARPC3, ARPC1A, ARPC1B, ACTR3B, ACTR3, ACTR2, ARPC2).
ARPC5 group activates ACTB/ACTG1/125698094 [ACTB_G1].
TJP1 indirectly activates MAGI1/MAGI2.
MAGI1/MAGI2 activates ACTB/ACTG1/125698094 [ACTB_G1].
CD2AP indirectly activates NPHS2.
NPHS2 activates TRPC6 and ACTB/ACTG1/125698094 [ACTB_G1].
NTRK3 binds PTPRS.
PTPRS activates CTNNB1 by dephosphorylation.
CTNNB1 binds CDH1.
SLITRK1 group (SLITRK1, SLITRK5, SLITRK6, SLITRK2) binds PTPRS.
IL1RAPL1/IL1RAPL2 binds PTPRD.
PTPRD activates MTSS1/MTSS2.
IL1RAP binds PTPRD.
NLGN4X/NLGN1/NLGN3 binds PTPRD.
MPZ binds MPZ.
MPZ activates 125690727 [PMP2], PMP22 and MBP.
RHOA/RAC1 indirectly activates PTK2, BCAR1, PXN and MYLK4 group (MYLK4, MYLK, MYLK3, MYLK2, 125684560 [MYLK]).
RHOA/RAC1 activates MSN/RDX/EZR and ACTN1.
ACTN1 binds ACTB/ACTG1/125698094 [ACTB_G1].
MSN/RDX/EZR binds ACTB/ACTG1/125698094 [ACTB_G1].
PRKCA/PRKCB indirectly activates MAPK13 group (MAPK13, MAPK14, MAPK12, 125691861 [P38]), MAPK10/MAPK8/MAPK9 and MAPK1.
SLITRK1/SLITRK3/SLITRK2 binds PTPRD.
NECTIN3/NECTIN1 binds NECTIN1.
NECTIN1 activates AFDN.
AFDN activates LMO7, SSX2IP, ACTN1, SORBS1, VCL and CDC42.
SSX2IP activates ACTB/ACTG1/125698094 [ACTB_G1].
LMO7 activates ACTB/ACTG1/125698094 [ACTB_G1].
ACTN1 activates ACTB/ACTG1/125698094 [ACTB_G1].
CDC42 indirectly activates IQGAP1.
RAP1A/RAP1B indirectly activates IQGAP1.
SORBS1 activates ACTB/ACTG1/125698094 [ACTB_G1].
VCL activates ACTB/ACTG1/125698094 [ACTB_G1].
125685779 [SLAMF1] binds 125685779 [SLAMF1].
125685779 [SLAMF1] activates SH2D1A, SH2D1B, PTPN6/PTPN11/125703357 [PTPN11], INPP5D and CSK.
SH2D1A activates FYN/LCK.
FYN/LCK activates PRKCQ and INPP5D by phosphorylation.
INPP5D indirectly activates DOK1/DOK2.
DOK1/DOK2 indirectly activates RASA1/125686409 [RASA1].
SH2D1B activates FYN.
FYN activates PLCG1/PLCG2/125690472 [PLCG1] by phosphorylation.
PLCG1/PLCG2/125690472 [PLCG1] indirectly activates Calcium cation.
PLCG1/PLCG2/125690472 [PLCG1] indirectly activates MAPK1.
125685778 [CD244] binds 125685780 [CD48].
125685780 [CD48] activates SH2D1A, SH2D1B, PTPN6/PTPN11/125703357 [PTPN11], INPP5D and CSK.
NECTIN3/NECTIN1 binds NECTIN3.
NECTIN3 activates AFDN.
CADM1 group (CADM1, CADM2, CADM3, NECTIN1) binds CADM3.
CADM3 activates CASK, MPP3/PALS2 and EPB41L2/EPB41L3/EPB41L1.
MPP3/PALS2 indirectly activates ACTB/ACTG1/125698094 [ACTB_G1].
CASK indirectly activates ACTB/ACTG1/125698094 [ACTB_G1].
EPB41L2/EPB41L3/EPB41L1 indirectly activates ACTB/ACTG1/125698094 [ACTB_G1].
CADM2 group (CADM1, CADM2, NECTIN3, CADM3) binds CADM1.
CADM1 activates CASK, MPP3/PALS2 and EPB41L2/EPB41L3/EPB41L1.
CD2 binds 125685780 [CD48].
125685780 [CD48] binds 125685778 [CD244].
125685778 [CD244] activates SH2D1A, SH2D1B, PTPN6/PTPN11/125703357 [PTPN11], INPP5D and CSK.
CRTAM binds CADM1.
CD226 activates the complex of ITGB2 + FYN and GRB2.
GRB2 activates LCP2.
GRB2 indirectly activates PIK3R2 group (PIK3R2, PIK3R1, PIK3R3, PIK3CA, PIK3CB, PIK3CD).
PIK3R2 group indirectly activates AKT3/AKT1.
AKT3/AKT1 inhibits FOXO1 by phosphorylation.
LCP2 indirectly activates VAV3/VAV2/125686310 [VAV].
VAV3/VAV2/125686310 [VAV] indirectly activates PLCG1/PLCG2/125690472 [PLCG1].
GRB2 activates INPP5D.
INPP5D indirectly inhibits MAP2K1/MAP2K2, PIK3R2 group and TRAF6.
125699432 [CD80] binds CD28.
CD28 activates PIK3R2 group and GRB2.
PIK3R2 group indirectly activates PDPK1.
PDPK1 indirectly activates AKT3/AKT1.
CD86 binds CD28.

[Genes]
125684560: myosin light chain kinase, smooth muscle-like isoform X1 [K00907; EC 2.7.11.18]
MYLK4 (125690974): myosin light chain kinase family member 4 isoform X1 [K00907; EC 2.7.11.18]
MYLK (125697246): myosin light chain kinase, smooth muscle isoform X1 [K00907; EC 2.7.11.18]
MYLK3 (125699316): myosin light chain kinase 3 isoform X1 [K00907; EC 2.7.11.18]
MYLK2 (125701390): myosin light chain kinase 2, skeletal/cardiac muscle [K00907; EC 2.7.11.18]
PIK3CA (125697457): phosphatidylinositol 4,5-bisphosphate 3-kinase catalytic subunit alpha isoform [K00922; EC 2.7.1.153]
PIK3CB (125697863): phosphatidylinositol 4,5-bisphosphate 3-kinase catalytic subunit beta isoform isoform X1 [K00922; EC 2.7.1.153]
PIK3CD (125703469): phosphatidylinositol 4,5-bisphosphate 3-kinase catalytic subunit delta isoform [K00922; EC 2.7.1.153]
125690472: 1-phosphatidylinositol 4,5-bisphosphate phosphodiesterase gamma-1-like [K01116; EC 3.1.4.11]
PLCG1 (125701080): 1-phosphatidylinositol 4,5-bisphosphate phosphodiesterase gamma-1 isoform X1 [K01116; EC 3.1.4.11]
CTNNB1 (125696039): catenin beta-1 [K02105]
PIK3R2 (125685084): phosphatidylinositol 3-kinase regulatory subunit beta [K02649]
PIK3R1 (125686542): phosphatidylinositol 3-kinase regulatory subunit alpha isoform X1 [K02649]
PIK3R3 (125694122): phosphatidylinositol 3-kinase regulatory subunit gamma isoform X1 [K02649]
PRKCA (125702349): protein kinase C alpha type isoform X1 [K02677; EC 2.7.11.13]
GSK3B (125691796): glycogen synthase kinase-3 beta isoform X1 [K03083; EC 2.7.11.26]
INPP5D (125697618): phosphatidylinositol 3,4,5-trisphosphate 5-phosphatase 1 isoform X1 [K03084; EC 3.1.3.86]
TRAF6 (125694458): TNF receptor-associated factor 6 [K03175; EC 2.3.2.27]
FGA (125692362): fibrinogen alpha chain [K03903]
FGB (125692424): fibrinogen beta chain [K03904]
FGG (125692458): fibrinogen gamma chain [K03905]
PARD3 (125696452): partitioning defective protein 3 [K04237]
125686409: Ras GTPase-activating protein 1 [K04352]
RASA1 (125687160): ras GTPase-activating protein 1 [K04352]
RAP1A (125684074): ras-related protein Rap-1A [K04353]
FGFR1 (125685203): fibroblast growth factor receptor 1 isoform X1 [K04362; EC 2.7.10.1]
GRB2 (125702186): growth factor receptor-bound protein 2 isoform X1 [K04364]
MAP2K1 (125698355): dual specificity mitogen-activated protein kinase kinase 1 isoform X1 [K04368; EC 2.7.12.2]
MAP2K2 (125684996): dual specificity mitogen-activated protein kinase kinase 2 [K04369; EC 2.7.12.2]
MAPK1 (125701926): mitogen-activated protein kinase 1 [K04371; EC 2.7.11.24]
RAC1 (125700553): ras-related C3 botulinum toxin substrate 1 [K04392]
CDC42 (125703287): cell division control protein 42 homolog isoform X1 [K04393]
PAK1 (125687950): serine/threonine-protein kinase PAK 1 [K04409; EC 2.7.11.1]
PAK2 (125697448): serine/threonine-protein kinase PAK 2 [K04410; EC 2.7.11.1]
MAPK10 (125691554): mitogen-activated protein kinase 10 isoform X1 [K04440; EC 2.7.11.24]
MAPK8 (125693785): mitogen-activated protein kinase 8 isoform X1 [K04440; EC 2.7.11.24]
MAPK9 (125700042): mitogen-activated protein kinase 9 isoform X1 [K04440; EC 2.7.11.24]
MAPK13 (125684015): mitogen-activated protein kinase 13 isoform X1 [K04441; EC 2.7.11.24]
MAPK14 (125684016): mitogen-activated protein kinase 14 isoform X1 [K04441; EC 2.7.11.24]
125691861: mitogen-activated protein kinase 11-like isoform X1 [K04441; EC 2.7.11.24]
MAPK12 (125691943): mitogen-activated protein kinase 12 isoform X1 [K04441; EC 2.7.11.24]
AKT3 (125689872): RAC-gamma serine/threonine-protein kinase [K04456; EC 2.7.11.1]
AKT1 (125694568): RAC-alpha serine/threonine-protein kinase [K04456; EC 2.7.11.1]
RHOA (125699000): transforming protein RhoA [K04513]
APP (125703482): amyloid beta A4 protein [K04520]
IL1RAP (125697777): interleukin 1 receptor accessory protein [K04723]
SCN8A (125685521): voltage-gated sodium channel type VIII alpha [K04840]
125688137: potassium voltage-gated channel Shaker-related subfamily A member 1 [K04874]
KCNA2 (125684213): potassium voltage-gated channel Shaker-related subfamily A member 2 [K04875]
KCNA4 (125694518): potassium voltage-gated channel Shaker-related subfamily A member 4 [K04877]
125688136: potassium voltage-gated channel Shaker-related subfamily A member 6 [K04879]
KCNQ2 (125701113): potassium voltage-gated channel KQT-like subfamily member 2 [K04927]
KCNQ3 (125691238): potassium voltage-gated channel KQT-like subfamily member 3 [K04928]
TRPC6 (125688355): transient receptor potential cation channel subfamily C member 6 [K04969]
KDR (125692121): vascular endothelial growth factor receptor 2 [K05098; EC 2.7.10.1]
NTRK3 (125698223): NT-3 growth factor receptor isoform X1 [K05101; EC 2.7.10.1]
IL1RAPL1 (125686030): interleukin-1 receptor accessory protein-like 1 isoform X1 [K05170]
IL1RAPL2 (125699571): X-linked interleukin-1 receptor accessory protein-like 2 isoform X1 [K05170]
125699432: T-lymphocyte activation antigen CD80-like [K05412]
CD86 (125688008): T-lymphocyte activation antigen CD86 isoform X1 [K05413]
BAIAP2 (125702025): brain-specific angiogenesis inhibitor 1-associated protein 2 isoform X1 [K05627]
MAGI2 (125696982): atrophin-1 interacting protein 1 [K05629]
MAGI1 (125698758): atrophin-1 interacting protein 3 (BAI1-associated protein 1) [K05631]
CDH1 (125699326): cadherin-1 isoform X1 [K05689]
125698094: actin, cytoplasmic type 5 [K05692]
ACTB (125700634): actin, cytoplasmic 1 [K05692]
ACTG1 (125702361): LOW QUALITY PROTEIN: actin, cytoplasmic 2 [K05692]
PTPRF (125693007): receptor-type tyrosine-protein phosphatase F isoform X1 [K05695; EC 3.1.3.48]
PTPN6 (125685233): tyrosine-protein phosphatase non-receptor type 6 isoform X1 [K05697; EC 3.1.3.48]
ACTN1 (125694643): alpha-actinin-1 isoform X1 [K05699]
VCL (125693504): vinculin isoform X1 [K05700]
TJP1 (125698268): tight junction protein ZO-1 isoform X1 [K05701]
AFDN (125688687): afadin [K05702]
FYN (125688914): tyrosine-protein kinase Fyn isoform X1 [K05703; EC 2.7.10.2]
SRC (125701451): proto-oncogene tyrosine-protein kinase Src isoform X1 [K05704; EC 2.7.10.2]
ITGB1 (125696521): integrin beta-1 isoform X1 [K05719]
PTK2 (125691260): focal adhesion kinase 1 isoform X1 [K05725; EC 2.7.10.2]
BCAR1 (125699064): breast cancer anti-estrogen resistance 1 [K05726]
CSK (125698330): tyrosine-protein kinase CSK isoform X1 [K05728; EC 2.7.10.4]
125686310: guanine nucleotide exchange factor VAV [K05730]
VAV3 (125694217): guanine nucleotide exchange factor VAV [K05730]
VAV2 (125702508): guanine nucleotide exchange factor VAV [K05730]
PAK3 (125699845): serine/threonine-protein kinase PAK 3 isoform X1 [K05733; EC 2.7.11.1]
PAK4 (125686366): LOW QUALITY PROTEIN: serine/threonine-protein kinase PAK 4 [K05734; EC 2.7.11.1]
PAK6 (125694453): serine/threonine-protein kinase PAK 6 [K05735; EC 2.7.11.1]
PAK5 (125690175): serine/threonine-protein kinase PAK 5 isoform X1 [K05736; EC 2.7.11.1]
GIT1 (125702998): LOW QUALITY PROTEIN: ARF GTPase-activating protein GIT1 [K05737]
ARPC5 (125693836): actin-related protein 2/3 complex subunit 5 [K05754]
ARPC5L (125702439): actin-related protein 2/3 complex subunit 5-like protein [K05754]
ARPC4 (125698741): actin-related protein 2/3 complex subunit 4 [K05755]
ARPC3 (125701763): actin-related protein 2/3 complex subunit 3 [K05756]
ARPC1A (125700767): actin-related protein 2/3 complex subunit 1A [K05757]
ARPC1B (125700859): actin-related protein 2/3 complex subunit 1B [K05757]
ARPC2 (125696679): actin-related protein 2/3 complex subunit 2 [K05758]
PXN (125701897): paxillin [K05760]
RDX (125688828): radixin [K05762]
MSN (125699643): moesin isoform X1 [K05763]
LYN (125691036): tyrosine-protein kinase Lyn isoform X1 [K05854; EC 2.7.10.2]
LCK (125703997): tyrosine-protein kinase Lck isoform X1 [K05856; EC 2.7.10.2]
PLCG2 (125699039): LOW QUALITY PROTEIN: 1-phosphatidylinositol 4,5-bisphosphate phosphodiesterase gamma-2 [K05859; EC 3.1.4.11]
PRKCI (125697537): protein kinase C iota type [K06069; EC 2.7.11.13]
NECTIN1 (125703563): nectin-1 isoform X1 [K06081]
LMO7 (125687925): LIM domain only protein 7 isoform X1 [K06084]
SSX2IP (125693702): synovial sarcoma, X breakpoint 2 interacting protein [K06085]
SORBS1 (125694059): sorbin and SH3 domain containing protein 1 [K06086]
PARD6G (125690990): partitioning defective protein 6 [K06093]
PARD6A (125699109): partitioning defective protein 6 [K06093]
PARD6B (125701411): partitioning defective protein 6 [K06093]
MPDZ (125686687): multiple PDZ domain protein [K06095]
TJP2 (125686818): tight junction protein 2 [K06098]
CASK (125689896): peripheral plasma membrane protein CASK isoform X1 [K06103; EC 2.7.11.1]
SPTAN1 (125702440): spectrin alpha chain, non-erythrocytic 1 isoform X1 [K06114]
SPTBN1 (125688770): spectrin beta chain, non-erythrocytic 1 isoform X1 [K06115]
SPTBN5 (125695145): spectrin beta chain, non-erythrocytic 5 [K06115]
PDPK1 (125700911): 3-phosphoinositide-dependent protein kinase 1 isoform X1 [K06276; EC 2.7.11.1]
CD2 (125696033): T-cell surface antigen CD2 isoform X1 [K06449]
ITGB2 (125696613): integrin beta-2 isoform X1 [K06464]
CD28 (125696837): T-cell-specific surface glycoprotein CD28 [K06470]
125685780: SLAM family member 8-like isoform X1 [K06479]
ITGA4 (125696654): integrin alpha-4 [K06483]
NCAM2 (125696038): neural cell adhesion molecule 2 [K06491]
NCAM1 (125703630): neural cell adhesion molecule 1 isoform X1 [K06491]
ITGB3 (125684646): integrin beta-3 [K06493]
125685779: LOW QUALITY PROTEIN: signaling lymphocytic activation molecule-like [K06536]
CD226 (125691406): CD226 antigen isoform X1 [K06567]
125685778: natural killer cell receptor 2B4-like isoform X1 [K06582]
NECTIN3 (125688003): nectin-3 isoform X1 [K06592]
ABL1 (125702456): tyrosine-protein kinase ABL1 isoform X1 [K06619; EC 2.7.10.2]
NRP1 (125696514): neuropilin-1 isoform X1 [K06724]
JAM2 (125703519): junctional adhesion molecule B [K06735]
CDH2 (125690288): cadherin-2 [K06736]
ROBO1 (125688178): roundabout, axon guidance receptor 1 [K06753]
ROBO2 (125688179): roundabout homolog 2 isoform X1 [K06754]
ROBO3 (125703623): roundabout, axon guidance receptor 3 [K06755]
NRCAM (125694240): neuronal cell adhesion molecule [K06756]
NFASC (125684336): neurofascin [K06757]
CNTN1 (125698387): contactin 1 [K06759]
CNTN2 (125684338): contactin 2 [K06760]
MPZ (125685759): myelin protein zero [K06770]
PTPRD (125686688): receptor-type tyrosine-protein phosphatase delta isoform X1 [K06777; EC 3.1.3.48]
PTPRS (125685076): receptor-type tyrosine-protein phosphatase S isoform X1 [K06778; EC 3.1.3.48]
CADM3 (125685768): cell adhesion molecule 3 [K06780]
CADM1 (125703732): cell adhesion molecule 1 [K06781]
CADM2 (125691689): cell adhesion molecule 2 [K06782]
ROBO4 (125703597): roundabout, axon guidance receptor 4 [K06784]
JAM3 (125703583): junctional adhesion molecule 3 [K06785]
IGSF5 (125697424): junctional adhesion molecule 4 [K06786]
ESAM (125703613): endothelial cell adhesion molecule [K06787]
CXADR (125698342): coxsackievirus and adenovirus receptor [K06788]
CLMP (125703691): adipocyte-specific adhesion molecule [K06789]
NRP2 (125696834): neuropilin-2 isoform X1 [K06819]
PLXNA2 (125684154): plexin A [K06820]
PLXNA4 (125698231): plexin A [K06820]
PLXNA1 (125698964): plexin A [K06820]
SLIT1 (125693057): slit 1 [K06838]
SLIT2 (125692230): slit 2 [K06839]
NTN3 (125700641): netrin 1 [K06843]
NTN1 (125702200): netrin 1 [K06843]
FOXO1 (125693330): forkhead box protein O1 [K07201]
PTPN11 (125701740): tyrosine-protein phosphatase non-receptor type 11 isoform X1 [K07293; EC 3.1.3.48]
125703357: tyrosine-protein phosphatase non-receptor type 11-like [K07293; EC 3.1.3.48]
LCP2 (125700466): lymphocyte cytosolic protein 2 [K07361]
125684231: tubulin alpha-8 chain [K07374]
125685354: tubulin alpha-1A chain [K07374]
TUBA1B (125685355): tubulin alpha-1B chain [K07374]
125685356: LOW QUALITY PROTEIN: tubulin alpha-1C chain-like [K07374]
125685982: tubulin alpha-3 chain-like isoform X1 [K07374]
125685990: tubulin alpha-3 chain-like [K07374]
125685992: tubulin alpha-3 chain-like [K07374]
125685994: tubulin alpha-3 chain-like [K07374]
125686001: tubulin alpha-3 chain-like [K07374]
125687306: tubulin alpha-3 chain-like [K07374]
125688044: tubulin alpha-3 chain [K07374]
125691281: tubulin alpha-3 chain-like isoform X1 [K07374]
125691282: tubulin alpha-3 chain-like isoform X1 [K07374]
125691283: tubulin alpha-3 chain-like isoform X1 [K07374]
125691285: tubulin alpha-8 chain-like [K07374]
125692253: tubulin alpha-3 chain [K07374]
125696133: tubulin alpha-3 chain-like isoform X1 [K07374]
125696682: tubulin alpha-5 chain [K07374]
125696683: tubulin alpha-4A chain-like [K07374]
125697691: tubulin alpha-3 chain-like [K07374]
125703037: tubulin alpha-4 chain [K07374]
125703045: tubulin alpha-2 chain [K07374]
125689344: LOW QUALITY PROTEIN: tubulin beta chain-like [K07375]
125690320: tubulin beta-2 chain [K07375]
125690321: tubulin beta-1 chain [K07375]
TUBB6 (125690611): tubulin beta-6 chain [K07375]
TUBB3 (125699475): tubulin beta-3 chain [K07375]
TUBB1 (125701031): tubulin beta-1 chain isoform X1 [K07375]
TUBB4B (125702684): tubulin beta-4B chain [K07375]
NLGN4X (125685438): neuroligin-4, X-linked isoform X1 [K07378]
NLGN1 (125697599): neuroligin-1 isoform X1 [K07378]
NLGN3 (125699756): neuroligin-3 isoform X1 [K07378]
CNTNAP1 (125684705): contactin associated protein 1 [K07379]
CNTNAP2 (125690785): contactin associated protein-like 2 [K07380]
UNC5D (125685204): netrin receptor unc-5 [K07521]
UNC5C (125691654): netrin receptor unc-5 [K07521]
UNC5B (125693957): netrin receptor unc-5 [K07521]
UNC5A (125700114): netrin receptor unc-5 [K07521]
LRRC4C (125694409): netrin-G1 ligand [K07523]
SRGAP2 (125684170): SLIT-ROBO Rho GTPase-activating protein 2 isoform X1 [K07526]
SRGAP1 (125689863): SLIT-ROBO Rho GTPase-activating protein 1 isoform X1 [K07526]
SRGAP3 (125698678): SLIT-ROBO Rho GTPase-activating protein 3 isoform X1 [K07526]
RAP1B (125688069): ras-related protein Rap-1b [K07836]
ARF6 (125695116): ADP-ribosylation factor 6 [K07941]
SH2D1B (125702745): SH2 domain-containing protein 1B [K07989]
SH2D1A (125699654): SH2 domain-containing protein 1A [K07990]
EZR (125689709): ezrin [K08007]
RAPGEF2 (125691715): rap guanine nucleotide exchange factor 2 isoform X1 [K08018]
RAPGEF6 (125700055): Rap guanine nucleotide exchange factor 6 [K08020]
PTPRZ1 (125699456): receptor-type tyrosine-protein phosphatase zeta isoform X1 [K08114; EC 3.1.3.48]
TRIO (125691349): triple functional domain protein isoform X1 [K08810; EC 2.7.11.1]
ANK2 (125692547): ankyrin-2 isoform X1 [K09255]
ANK3 (125694158): ankyrin-3 isoform X1 [K09259]
MYH9 (125689209): myosin-9 [K10352]
MYH11 (125700708): myosin-11 isoform X1 [K10352]
MYH10 (125702273): myosin-10 isoform X1 [K10352]
125701903: dynein light chain 1, cytoplasmic [K10418]
125701907: dynein light chain 2, cytoplasmic-like [K10418]
125701910: dynein light chain 1, cytoplasmic-like [K10418]
125701911: dynein light chain LC6, flagellar outer arm-like [K10418]
DYNLL2 (125702969): dynein light chain 2, cytoplasmic [K10418]
MAP2 (125697025): microtubule-associated protein 2 isoform X1 [K10430]
MYL9 (125701342): myosin regulatory light polypeptide 9 [K12755]
125690946: myosin regulatory light chain 2, smooth muscle minor isoform [K12757]
125690947: myosin regulatory light chain 2, smooth muscle minor isoform-like [K12757]
CD2AP (125688827): CD2-associated protein isoform X1 [K13738]
DOK1 (125692669): docking protein 1 [K14752]
RIMS1 (125690144): regulating synaptic membrane exocytosis protein 1 isoform X1 [K15291]
ERC1 (125692451): ELKS/Rab6-interacting/CAST family member 1 isoform X1 [K16072]
LRFN5 (125695199): leucine-rich repeat and fibronectin type-III domain-containing protein 5 [K16358]
CRTAM (125703700): cytotoxic and regulatory T-cell molecule isoform X1 [K16361]
GLDN (125698404): gliomedin [K16364]
IQGAP1 (125698497): ras GTPase-activating-like protein IQGAP1 [K16848]
ACTR2 (125689069): actin-related protein 2 [K17260]
MBP (125690524): myelin basic protein isoform X1 [K17269]
PRKCQ (125688159): protein kinase C theta type [K18052; EC 2.7.11.13]
NPHS2 (125692828): podocin [K18268]
ACTR3B (125696183): actin-related protein 3B isoform X1 [K18584]
ACTR3 (125697100): actin-related protein 3 [K18584]
PMP22 (125702208): peripheral myelin protein 22 [K19289]
PRKCB (125700557): protein kinase C beta type isoform X1 [K19662; EC 2.7.11.13]
NCK2 (125687356): cytoplasmic protein NCK2 [K19862]
MTSS1 (125691207): protein MTSS 1 isoform X1 [K20128]
MTSS2 (125699310): protein MTSS 2 isoform X1 [K20128]
DOK2 (125685321): docking protein 2 [K20234]
GRIP1 (125688203): glutamate receptor-interacting protein 1 isoform X1 [K20251]
GRIP2 (125698831): glutamate receptor-interacting protein 2 isoform X1 [K20251]
CASKIN1 (125700856): caskin-1 isoform X1 [K21952]
CASKIN2 (125702131): caskin-2 isoform X1 [K21952]
WASL (125691013): neural Wiskott-Aldrich syndrome protein isoform X1 [K23612]
EPB41L2 (125689460): band 4.1-like protein 1/2/3 [K23961]
EPB41L3 (125690625): band 4.1-like protein 1/2/3 [K23961]
EPB41L1 (125701092): band 4.1-like protein 1/2/3 [K23961]
MPP3 (125684477): MAGUK p55 subfamily member 3 [K24049]
125690727: myelin P2 protein [K24977]
SLITRK1 (125693828): SLIT and NTRK-like protein 1 [K25832]
SLITRK2 (125699896): SLIT and NTRK-like protein 2 [K25833]
SLITRK3 (125697798): SLIT and NTRK-like protein 3 [K25834]
SLITRK5 (125688010): SLIT and NTRK-like protein 5 [K25836]
SLITRK6 (125697210): SLIT and NTRK-like protein 6 [K25837]
KIRREL1 (125685618): Kirrel/Neph family protein [K25874]
KIRREL3 (125703741): Kirrel/Neph family protein [K25874]
PPFIA4 (125684304): liprin-alpha-4 isoform X1 [K26226]
PPFIA2 (125688302): liprin-alpha-2 isoform X1 [K26226]
PPFIA1 (125694514): liprin-alpha-1 isoform X1 [K26226]
125703725: junctional adhesion molecule-like [K28137]
PALS2 (125695798): MAGUK p55 subfamily member 6 [K28619]
